Polyketide sugar unit biosynthesis - Leptotrichia hofstadii
KEGG pathway lhf00523
Organism: Leptotrichia hofstadii (Prokaryotes > Bacteria > Fusobacteriota > Leptotrichia)
Projected from a reference pathway through KEGG orthologs, so not all of it need apply to this organism.
Only part of this genome's gene assignments is listed here.
Class: Metabolism > Metabolism of terpenoids and polyketides

dTDP-L-Rha biosynthesis, Glc-1P => dTDP-L-Rha (module M00793, complete in this genome):
1) D-Glucose 1-phosphate => dTDP-glucose. dTTP + D-Glucose 1-phosphate <=> Diphosphate + dTDP-glucose (R02328, EC 2.7.7.24). Catalysed by glucose-1-phosphate thymidylyltransferase: rmlA (JCM16775_0060).
2) dTDP-glucose => dTDP-4-oxo-6-deoxy-D-glucose. dTDP-glucose <=> dTDP-4-oxo-6-deoxy-D-glucose + H2O (R06513, EC 4.2.1.46). Catalysed by dTDP-glucose 4,6-dehydratase: JCM16775_2292.
3) dTDP-4-oxo-6-deoxy-D-glucose <=> dTDP-4-dehydro-beta-L-rhamnose (R06514, EC 5.1.3.13). Catalysed by dTDP-4-dehydrorhamnose 3,5-epimerase: rfbC (JCM16775_2293).
4) dTDP-4-dehydro-beta-L-rhamnose => dTDP-L-rhamnose. dTDP-L-rhamnose + NADP+ <=> dTDP-4-dehydro-beta-L-rhamnose + NADPH + H+ (R02777, EC 1.1.1.133). Catalysed by dTDP-4-dehydrorhamnose reductase: JCM16775_0077.

Modules complete in this genome:
- dTDP-L-Rha biosynthesis, Glc-1P => dTDP-L-Rha (M00793)
